Glycerol degradation via glycerol kinase pathway in Octadecabacter arcticus 238

Class: Polyol metabolism. Proteins placed by automatic annotation (unreviewed entries).

Sub-pathway: sn-glycerol 3-phosphate from glycerol
Step 1 of 1: glycerol kinase (EC 2.7.1.30). Genes: glpK (OA238_c00420, M9REZ6)
  glycerol + ATP = sn-glycerol 3-phosphate + ADP + H(+) [RHEA:21644]
